L-arginine degradation via ADI pathway in Actinokineospora iranica

Class: Amino-acid degradation. Proteins placed by automatic annotation (unreviewed entries).

Sub-pathway: carbamoyl phosphate from L-arginine
Step 1 of 2: arginine deiminase (EC 3.5.3.6). Genes: arcA (SAMN05216174_104213, A0A1G6PBA7)
  L-arginine + H2O = L-citrulline + NH4(+) [RHEA:19597]
